# Phytohormone action > cytokinin

Organism: Beta vulgaris
Source: MapMan bin assignment (PLAZA 5.0)

Phytohormone action > cytokinin > biosynthesis (12):
EL10Ac1g02284, EL10Ac2g03830, EL10Ac2g04338, EL10Ac3g06345, EL10Ac6g13943, EL10Ac6g14298, EL10Ac6g14387, EL10Ac7g16608, EL10Ac7g16610, EL10Ac7g16811, EL10Ac7g17219, EL10Ac9g21280

Phytohormone action > cytokinin > perception and signal transduction (23):
EL10Ac1g01032, EL10Ac2g02807, EL10Ac2g02808, EL10Ac2g03981, EL10Ac2g04136, EL10Ac2g04717, EL10Ac3g04931, EL10Ac3g05688, EL10Ac3g07201, EL10Ac4g09288, EL10Ac5g10850, EL10Ac5g11060, EL10Ac6g13110, EL10Ac6g13521, EL10Ac7g17176, EL10Ac7g17592, EL10Ac8g18844, EL10Ac9g21207, EL10Ac9g21208, EL10Ac9g21904, EL10Ac9g22703, EL10As2g23241, EL10As5g23524

Phytohormone action > cytokinin > conjugation and degradation (13):
EL10Ac1g00600, EL10Ac2g02886, EL10Ac2g03785, EL10Ac2g04109, EL10Ac3g05307, EL10Ac3g07115, EL10Ac3g07116, EL10Ac3g07117, EL10Ac3g07123, EL10Ac3g07127, EL10Ac3g07128, EL10Ac3g07151, EL10Ac8g19202

Phytohormone action > cytokinin > transport (1):
EL10Ac5g12574

Identifier: 11.4
Parent bin: Phytohormone action
Child terms with annotated genes: Phytohormone action > cytokinin > biosynthesis (12); Phytohormone action > cytokinin > perception and signal transduction (23); Phytohormone action > cytokinin > conjugation and degradation (13); Phytohormone action > cytokinin > transport (1)
